Pathway: Base excision repair - Azospirillum humicireducens
KEGG pathway ahu03410
Organism: Azospirillum humicireducens (Prokaryotes > Bacteria > Alphaproteobacteria > Azospirillum)
Projected from a reference pathway through KEGG orthologs, so not all of it need apply to this organism.
Class: Genetic Information Processing > Replication and repair

Base excision repair (BER) is the predominant DNA damage repair pathway for the processing of small base lesions, derived from oxidation and alkylation damages. BER is normally defined as DNA repair initiated by lesion-specific DNA glycosylases and completed by either of the two sub-pathways: short-patch BER where only one nucleotide is replaced and long-patch BER where 2-13 nucleotides are replaced. Each sub-pathway of BER relies on the formation of protein complexes that assemble at the site of the DNA lesion and facilitate repair in a coordinated fashion. This process of complex formation appears to provide an increase in specificity and efficiency to the BER pathway, thereby facilitating the maintenance of genome integrity by preventing the accumulation of highly toxic repair intermediates.

Genes
  nth (A6A40_12465): endonuclease III [K10773; EC 3.2.2.-, 4.2.99.18]
  mutY (A6A40_27665): A/G-specific adenine glycosylase [K03575; EC 3.2.2.31]
  A6A40_14585: bifunctional DNA-formamidopyrimidine glycosylase/DNA-(apurinic or apyrimidinic site) lyase [K10563; EC 3.2.2.23, 4.2.99.18]
  A6A40_02115: DNA-3-methyladenine glycosylase 2 family protein [K01247; EC 3.2.2.21]
  A6A40_08500: DNA-3-methyladenine glycosylase I [K01246; EC 3.2.2.20]
  A6A40_24050: DNA-3-methyladenine glycosylase I [K01246; EC 3.2.2.20]
  A6A40_13005: mismatch-specific DNA-glycosylase [K03649; EC 3.2.2.28]
  A6A40_13715: uracil-DNA glycosylase [K21929; EC 3.2.2.27]
  A6A40_24320: uracil-DNA glycosylase [K21929; EC 3.2.2.27]
  xth (A6A40_00180): exodeoxyribonuclease III [K01142; EC 3.1.11.2]
  xth (A6A40_18080): exodeoxyribonuclease III [K01142; EC 3.1.11.2]
  A6A40_27510: DNA polymerase I [K02335; EC 2.7.7.7]
  recJ (A6A40_03250): single-stranded-DNA-specific exonuclease RecJ [K07462; EC 3.1.-.-]
  A6A40_08320: NAD-dependent DNA ligase LigA [K01972; EC 6.5.1.2]
